LPS lipid A biosynthesis in Streptomyces pluripotens

Class: Bacterial outer membrane biogenesis. Proteins placed by automatic annotation (unreviewed entries).

Member: UDP-N-acetylglucosamine diphosphorylase (EC 2.7.7.23); glucosamine-1-phosphate N-acetyltransferase (EC 2.3.1.157). Genes: glmU (LK07_20920, A0A221P1N1)
  N-acetyl-alpha-D-glucosamine 1-phosphate + UTP + H(+) = UDP-N-acetyl-alpha-D-glucosamine + diphosphate [RHEA:13509]
  alpha-D-glucosamine 1-phosphate + acetyl-CoA = N-acetyl-alpha-D-glucosamine 1-phosphate + CoA + H(+) [RHEA:13725]
